Pyrimidine metabolism - Actomonas aquatica
KEGG pathway aaqw00240
Organism: Actomonas aquatica (Prokaryotes > Bacteria > Verrucomicrobiota > Actomonas)
Projected from a reference pathway through KEGG orthologs, so not all of it need apply to this organism.
Only part of this genome's gene assignments is listed here.
Class: Metabolism > Nucleotide metabolism

## Pyrimidine ribonucleotide biosynthesis, UMP => UDP/UTP,CDP/CTP (module M00052, complete in this genome)
1) UMP <=> UDP. ATP + UMP <=> ADP + UDP (R00158, EC 2.7.4.22). Catalysed by uridylate kinase: pyrH (K1X11_008460).
2) UDP <=> UTP. ATP + UDP <=> ADP + UTP (R00156, EC 2.7.4.6). Catalysed by nucleoside-diphosphate kinase: ndk (K1X11_003265).
3) UTP => CTP. ATP + UTP + Ammonia <=> ADP + Orthophosphate + CTP (R00571, EC 6.3.4.2). Catalysed by CTP synthase: K1X11_020025. Alternatively: ATP + UTP + L-Glutamine + H2O <=> ADP + Orthophosphate + CTP + L-Glutamate (R00573, EC 6.3.4.2). Catalysed by CTP synthase: K1X11_020025.
4) CTP <=> CDP. ATP + CDP <=> ADP + CTP (R00570, EC 2.7.4.6). Catalysed by nucleoside-diphosphate kinase: ndk.

## Deoxyribonucleotide biosynthesis, ADP/GDP/CDP/UDP => dATP/dGTP/dCTP/dUTP (module M00053, complete in this genome)
1) ADP => dADP. dADP + Thioredoxin disulfide + H2O <=> Thioredoxin + ADP (R02017, EC 1.17.4.1). Catalysed by ribonucleoside-diphosphate reductase alpha chain: K1X11_012480; ribonucleoside-diphosphate reductase beta chain: K1X11_012485.
2) dADP => dATP. ATP + dADP <=> ADP + dATP (R01137, EC 2.7.4.6). Catalysed by nucleoside-diphosphate kinase: ndk.
3) New starting compound: GDP => dGDP. dGDP + Thioredoxin disulfide + H2O <=> GDP + Thioredoxin (R02019, EC 1.17.4.1). Catalysed by ribonucleoside-diphosphate reductase alpha chain: K1X11_012480; ribonucleoside-diphosphate reductase beta chain: K1X11_012485.
4) dGDP => dGTP. ATP + dGDP <=> ADP + dGTP (R01857, EC 2.7.4.6). Catalysed by nucleoside-diphosphate kinase: ndk.
5) New starting compound: CDP => dCDP. dCDP + Thioredoxin disulfide + H2O <=> Thioredoxin + CDP (R02024, EC 1.17.4.1). Catalysed by ribonucleoside-diphosphate reductase alpha chain: K1X11_012480; ribonucleoside-diphosphate reductase beta chain: K1X11_012485.
6) dCDP <=> dCTP. ATP + dCDP <=> ADP + dCTP (R02326, EC 2.7.4.6). Catalysed by nucleoside-diphosphate kinase: ndk.
7) New starting compound: UDP => dUDP. dUDP + Thioredoxin disulfide + H2O <=> Thioredoxin + UDP (R02018, EC 1.17.4.1). Catalysed by ribonucleoside-diphosphate reductase alpha chain: K1X11_012480; ribonucleoside-diphosphate reductase beta chain: K1X11_012485.
8) dUDP <=> dUTP. ATP + dUDP <=> ADP + dUTP (R02331, EC 2.7.4.6). Catalysed by nucleoside-diphosphate kinase: ndk.

## De novo pyrimidine biosynthesis, glutamine (+ PRPP) => UMP (module M00051, partly present)
1) L-Glutamine => Carbamoyl phosphate. 2 ATP + L-Glutamine + HCO3- + H2O <=> 2 ADP + Orthophosphate + L-Glutamate + Carbamoyl phosphate (R00575, EC 6.3.5.5). Catalysed by carbamoyl-phosphate synthase large subunit: carB (K1X11_010090); carbamoyl-phosphate synthase small subunit: carA (K1X11_004820).
2) Carbamoyl phosphate => N-Carbamoyl-L-aspartate. Carbamoyl phosphate + L-Aspartate <=> Orthophosphate + N-Carbamoyl-L-aspartate (R01397, EC 2.1.3.2). Catalysed by aspartate carbamoyltransferase catalytic subunit: K1X11_006695, K1X11_007085.
3) N-Carbamoyl-L-aspartate <=> (S)-Dihydroorotate. (S)-Dihydroorotate + H2O <=> N-Carbamoyl-L-aspartate (R01993, EC 3.5.2.3). Catalysed by dihydroorotase: K1X11_007090.
4) (S)-Dihydroorotate <=> Orotate. (S)-Dihydroorotate + Fumarate <=> Orotate + Succinate (R01867, EC 1.3.98.1). Catalysed by dihydroorotate dehydrogenase (fumarate): K1X11_018540.
5) Orotate + 5-Phospho-alpha-D-ribose 1-diphosphate <=> Orotidine 5'-phosphate. Orotidine 5'-phosphate + Diphosphate <=> Orotate + 5-Phospho-alpha-D-ribose 1-diphosphate (R01870, EC 2.4.2.10). Catalysed by orotate phosphoribosyltransferase: pyrE (K1X11_022695).
6) Orotidine 5'-phosphate => UMP. Orotidine 5'-phosphate <=> UMP + CO2 (R00965, EC 4.1.1.23). Catalysed by orotidine-5'-phosphate decarboxylase: pyrF (K1X11_004080).

## Pyrimidine deoxyribonucleotide biosynthesis, UDP => dTTP (module M00938, partly present)
1) UDP => dUDP. Reaction R02018 (K1X11_012480, K1X11_012485), as in step 7 of module M00053.
2) dUDP <=> dUTP. Reaction R02331 (ndk), as in step 8 of module M00053.
3) dUTP => dUMP. Reaction R02100.
4) dUMP => dTMP. Reaction R02101 or R06613.
5) dTMP => dTDP. ATP + dTMP <=> ADP + dTDP (R02094, EC 2.7.4.9). Catalysed by dTMP kinase: tmk (K1X11_002795).
6) dTDP <=> dTTP. ATP + dTDP <=> ADP + dTTP (R02093, EC 2.7.4.6). Catalysed by nucleoside-diphosphate kinase: ndk.

## Further reactions
* 3-Ureidopropionate => beta-Alanine. 3-Ureidopropionate + H2O <=> beta-Alanine + CO2 + Ammonia (R00905, EC 3.5.1.6). Catalysed by beta-ureidopropionase / N-carbamoyl-L-amino-acid hydrolase: K1X11_006685.
* (R)-3-Ureidoisobutyrate => (R)-3-Amino-2-methylpropanoate. (R)-3-Ureidoisobutyrate + H2O <=> (R)-3-Amino-2-methylpropanoate + CO2 + Ammonia (R04666, EC 3.5.1.6). Catalysed by beta-ureidopropionase / N-carbamoyl-L-amino-acid hydrolase: K1X11_006685.
* Uracil => UMP. UMP + Diphosphate <=> Uracil + 5-Phospho-alpha-D-ribose 1-diphosphate (R00966, EC 2.4.2.9). Catalysed by uracil phosphoribosyltransferase: upp (K1X11_012310); pyrimidine operon attenuation protein / uracil phosphoribosyltransferase: pyrR (K1X11_007080).
* Uridine <=> Uracil. Uridine + Orthophosphate <=> Uracil + alpha-D-Ribose 1-phosphate (R01876, EC 2.4.2.2). Catalysed by purine/pyrimidine-nucleoside phosphorylase: K1X11_015070.
* dUMP => dUDP. ATP + dUMP <=> ADP + dUDP (R02098, EC 2.7.4.9). Catalysed by dTMP kinase: tmk.
* Deoxyuridine => dUMP. ATP + Deoxyuridine <=> ADP + dUMP (R02099, EC 2.7.1.21). Catalysed by thymidine kinase: K1X11_020630.
* Thymidine => dTMP. ATP + Thymidine <=> ADP + dTMP (R01567, EC 2.7.1.21). Catalysed by thymidine kinase: K1X11_020630.
* Thymidine <=> Thymine + 2-Deoxy-D-ribose 1-phosphate. Thymidine + Orthophosphate <=> Thymine + 2-Deoxy-D-ribose 1-phosphate (R01570, EC 2.4.2.2). Catalysed by purine/pyrimidine-nucleoside phosphorylase: K1X11_015070.
* Cytosine <=> Cytidine. Cytidine + Orthophosphate <=> Cytosine + alpha-D-Ribose 1-phosphate (R02296, EC 2.4.2.2). Catalysed by purine/pyrimidine-nucleoside phosphorylase: K1X11_015070.
* CMP <=> CDP. ATP + CMP <=> ADP + CDP (R00512, EC 2.7.4.25). Catalysed by CMP/dCMP kinase: cmk (K1X11_020975).
* dCMP <=> dCDP. ATP + dCMP <=> ADP + dCDP (R01665, EC 2.7.4.25). Catalysed by CMP/dCMP kinase: cmk.
* 2'-Deoxy-5-hydroxymethylcytidine-5'-diphosphate => 2'-Deoxy-5-hydroxymethylcytidine-5'-triphosphate. 2'-Deoxy-5-hydroxymethylcytidine-5'-diphosphate + ATP <=> 2'-Deoxy-5-hydroxymethylcytidine-5'-triphosphate + ADP (R00139, EC 2.7.4.6). Catalysed by nucleoside-diphosphate kinase: ndk.
* 2',3'-Cyclic UMP => 3'-UMP. 2',3'-Cyclic UMP + H2O <=> 3'-UMP (R03538, EC 3.1.4.16). Catalysed by 2',3'-cyclic-nucleotide 2'-phosphodiesterase: K1X11_021995.
* 2',3'-Cyclic CMP => 3'-CMP. 2',3'-Cyclic CMP + H2O <=> 3'-CMP (R03929, EC 3.1.4.16). Catalysed by 2',3'-cyclic-nucleotide 2'-phosphodiesterase: K1X11_021995.

## Modules complete in this genome
* Pyrimidine ribonucleotide biosynthesis, UMP => UDP/UTP,CDP/CTP (M00052)
* Deoxyribonucleotide biosynthesis, ADP/GDP/CDP/UDP => dATP/dGTP/dCTP/dUTP (M00053)
